One subsystem of AGORA2 Enterococcus caccae ATCC BAA 1240, a genome-scale metabolic model of Enterococcus caccae ATCC BAA 1240, version 2.01: 23 reactions and 17 genes.

1. Carbamoyl-Phosphate Synthase (Glutamine-Hydrolysing), EC 6.3.5.5
   2 ATP + L-glutamine + Water + Bicarbonate -> 2 ADP + Carbamoyl phosphate + L-glutamate + 2 proton + hydrogenphosphate  (cytosol)
   Genes: 1158612.4.1016_1.peg or 1158612.4.1017_4.peg

2. aspartate carbamoyltransferase, EC 2.1.3.2
   L-aspartate + Carbamoyl phosphate -> N-Carbamoyl-L-aspartate + proton + hydrogenphosphate  (cytosol)
   Genes: 1158612.4.1019_5.peg

3. Dihydroorotase, EC 3.5.2.3
   (S)-dihydroorotate + Water <-> N-Carbamoyl-L-aspartate + proton  (cytosol)
   Genes: 1158612.4.1018_6.peg

4. CTP Synthase (Glutamine), EC 6.3.4.2
   ATP + L-glutamine + Water + UTP -> ADP + CTP + L-glutamate + 2 proton + hydrogenphosphate  (cytosol)
   Genes: 1158612.4.1083_19.peg

5. Fumarate dependent DHORD, EC 1.3.98.1
   (S)-dihydroorotate + Fumarate -> Orotate + Succinate  (cytosol)
   Genes: 1158612.4.1015_8.peg or 1158612.4.485_8.peg

6. Orotidine-5-phosphate pyrophosphate phosphoribosyltransferase, EC 2.4.2.10
   Orotate + 5-Phospho-alpha-D-ribose 1-diphosphate -> Orotidine 5-phosphate + Diphosphate  (cytosol)
   Genes: 1158612.4.1012_13.peg

7. Orotidine-5-Phosphate Decarboxylase, EC 4.1.1.23
   proton + Orotidine 5-phosphate -> Carbon dioxide + UMP  (cytosol)
   Genes: 1158612.4.1013_14.peg

8. thymidine kinase GTPThymidine, EC 2.7.1.21
   GTP + Thymidine -> dTMP + GDP + proton  (cytosol)

9. Uridine Kinase (ATP:Uridine), EC 2.7.1.213, 2.7.1.48
   ATP + Uridine -> ADP + proton + UMP  (cytosol)
   Genes: g.30368.CDS.1959

10. cytidine kinase (dCTP:Cytidine), EC 2.7.1.48
   Cytidine + dCTP -> CMP + dCDP + proton  (cytosol)
   Genes: g.30368.CDS.1959

11. cytidine kinase (dUTP:Cytidine), EC 2.7.1.48
   Cytidine + dUTP -> CMP + dUDP + proton  (cytosol)
   Genes: g.30368.CDS.1959

12. cytidine kinase (dATP:Cytidine), EC 2.7.1.48
   Cytidine + dATP -> CMP + dADP + proton  (cytosol)
   Genes: g.30368.CDS.1959

13. cytidine kinase (dGTP:Cytidine), EC 2.7.1.48
   Cytidine + dGTP -> CMP + dGDP + proton  (cytosol)
   Genes: g.30368.CDS.1959

14. cytidine kinase (dTTP:Cytidine), EC 2.7.1.48
   Cytidine + dTTP -> CMP + dTDP + proton  (cytosol)
   Genes: g.30368.CDS.1959

15. uridine kinase (GTP:Uridine), EC 2.7.1.48
   GTP + Uridine -> GDP + proton + UMP  (cytosol)
   Genes: g.30368.CDS.1959

16. uridine kinase (ITP:Uridine), EC 2.7.1.48
   ITP(3-) + Uridine -> proton + IDP(3-) + UMP  (cytosol)
   Genes: g.30368.CDS.1959

17. uridine kinase (UTP:Uridine), EC 2.7.1.48
   Uridine + UTP -> proton + UDP + UMP  (cytosol)
   Genes: g.30368.CDS.1959

18. uridine kinase (dCTP:Uridine), EC 2.7.1.48
   dCTP + Uridine -> dCDP + proton + UMP  (cytosol)
   Genes: g.30368.CDS.1959

19. uridine kinase (dUTP:Uridine), EC 2.7.1.48
   dUTP + Uridine -> dUDP + proton + UMP  (cytosol)
   Genes: g.30368.CDS.1959

20. uridine kinase (dATP:Uridine), EC 2.7.1.48
   dATP + Uridine -> dADP + proton + UMP  (cytosol)
   Genes: g.30368.CDS.1959

21. uridine kinase (dGTP:Uridine), EC 2.7.1.48
   dGTP + Uridine -> dGDP + proton + UMP  (cytosol)
   Genes: g.30368.CDS.1959

22. uridine kinase (dTTP:Uridine), EC 2.7.1.48
   dTTP + Uridine -> dTDP + proton + UMP  (cytosol)
   Genes: g.30368.CDS.1959

23. yUMP synthetase, EC 4.2.1.70
   alpha-D-Ribose 5-phosphate + uracil <-> Water + Pseudouridine 5-phosphate  (cytosol)
   Genes: (g.30368.CDS.2036 and (g.30368.CDS.2535 or g.30368.CDS.2797)) or unknown genes and g.30368.CDS.1057 and (g.30368.CDS.1359 or g.30368.CDS.2901) and g.30368.CDS.502 and unknown gene)

Subsystem: Pyrimidine synthesis